UDP-sugars interconversion

Organism: Triticum urartu
Source: WheataCyc enzyme list, placed on PMN pathways by enzyme name (computationally predicted pathway/genome database)

Reactions in order:
[UDP-β-L-rhamnose biosynthesis]
1. UDP-α-D-glucose => H2O + UDP-4-dehydro-6-deoxy-α-D-glucose (EC 4.2.1.76; UDP-GLUCOSE-46-DEHYDRATASE-RXN)
2. UDP-4-dehydro-6-deoxy-α-D-glucose <=> UDP-4-dehydro-β-L-rhamnose (EC 5.1.3; RXN-18332)
3. UDP-4-dehydro-β-L-rhamnose + NADPH + H+ => UDP-β-L-rhamnose + NADP+ (EC 1.1.1; RXN-10740)
[UDP-α-D-glucuronate biosynthesis (from UDP-glucose)]
4. UDP-α-D-glucose + H2O + 2 NAD+ => UDP-α-D-glucuronate + 2 NADH + 3 H+ (EC 1.1.1.22; UGD-RXN)
   enzyme: UDP-glucose 6-dehydrogenase, encoded by TuG1812G0400001240.01
[UDP-α-D-xylose biosynthesis]
5. UDP-α-D-glucuronate + H+ => UDP-α-D-xylose + CO2 (EC 4.1.1.35; UDP-GLUCURONATE-DECARBOXYLASE-RXN)
   enzyme: UDP-xylose synthase, encoded by TuG1812G0400002422.01, TuG1812G0400002452.01, TuG1812G0300001304.01, TuG1812S0002180000.01, TuG1812U0000249900.01, TuG1812G0200001126.01, TuG1812G0500004756.01, TuG1812G0300005682.01, TuG1812G0300003941.01, TuG1812G0100002690.01
[UDP-D-apiose biosynthesis (from UDP-D-glucuronate)]
6. H+ + UDP-α-D-glucuronate => UDP-D-apiose + CO2 (EC 4.1.1; RXN-7770)
[UDP-α-D-galacturonate biosynthesis I (from UDP-D-glucuronate)]
7. UDP-α-D-glucuronate => UDP-α-D-galacturonate (EC 5.1.3.6; UDP-GLUCURONATE-4-EPIMERASE-RXN)
   enzyme: UDP-glucuronate 4-epimerase, encoded by TuG1812G0500003175.01, TuG1812G0700002760.01, TuG1812G0400002624.01, TuG1812G0500000443.01
[UDP-β-L-arabinose biosynthesis I (from UDP-α-D-xylose)]
8. UDP-α-D-xylose <=> UDP-β-L-arabinopyranose (EC 5.1.3.5; UDP-ARABINOSE-4-EPIMERASE-RXN)
   enzyme: UDP-xylose 4-epimerase, encoded by TuG1812G0200005092.01, TuG1812G0500003252.01, TuG1812G0700003389.01

Genes (18): TuG1812G0400001240.01, TuG1812G0400002422.01, TuG1812G0400002452.01, TuG1812G0300001304.01, TuG1812S0002180000.01, TuG1812U0000249900.01, TuG1812G0200001126.01, TuG1812G0500004756.01, TuG1812G0300005682.01, TuG1812G0300003941.01, TuG1812G0100002690.01, TuG1812G0500003175.01, TuG1812G0700002760.01, TuG1812G0400002624.01, TuG1812G0500000443.01, TuG1812G0200005092.01, TuG1812G0500003252.01, TuG1812G0700003389.01

Identifier: PWY-5114
Pathway class: Metabolite Interconversion; UDP-sugar Biosynthesis
Sub-pathways: UDP-α-D-galacturonate biosynthesis I (from UDP-D-glucuronate); UDP-α-D-xylose biosynthesis; UDP-β-L-arabinose biosynthesis I (from UDP-α-D-xylose)
Linked pathways: UDP-α-D-galacturonate -> UDP-α-D-galacturonate biosynthesis II (from D-galacturonate); UDP-β-L-arabinopyranose -> UDP-β-L-arabinose biosynthesis II (from β-L-arabinose)
Evidence in the reference record: computational

Summary (from the reference record of this pathway):
This super-pathway shows the interconnectivity of UDP-sugars in plants. For additional details on the various sugars, see the individual subpathways.
